Organism: Setaria italica
Source: MapMan bin assignment (PLAZA 5.0)

Genes assigned to this bin (1):
- Seita.5G375300

MapMan bin: Protein biosynthesis > organelle machinery > mitochondrial ribosome > large ribosomal subunit proteome > component mtRPL17
Identifier: 17.7.1.1.16
Parent bin: Protein biosynthesis > organelle machinery > mitochondrial ribosome > large ribosomal subunit proteome
